Organism: Schrenkiella parvula
Source: MapMan bin assignment (PLAZA 5.0)

Genes assigned to this bin (1):
- Sp7g14340

MapMan bin: Cell cycle organisation > mitosis and meiosis > chromatin condensation > condensin II complex > component CAP-D2B
Identifier: 13.3.1.3.1
Parent bin: Cell cycle organisation > mitosis and meiosis > chromatin condensation > condensin II complex
